EMBL GEMs Chloroflexus islandicus isl 2: Glycine, serine and threonine metabolism
Organism: Chloroflexus islandicus isl 2
4 reactions and 6 genes.
The model file names no subsystems; reactions are grouped by the subsystem or pathway that their identifiers have in BiGG, VMH, KEGG or MetaCyc, so a group may be only a fragment of its pathway.

- Betaine aldehyde + H2O + Nicotinamide adenine dinucleotide → Glycine betaine + 2 H+ + Nicotinamide adenine dinucleotide - reduced in the cytosol. Betaine-aldehyde dehydrogenase (EC 1.2.1.8), encoded by WP_066790699.1.
- Glycine + H+ + Lipoylprotein → CO2 + S Aminomethyldihydrolipoylprotein in the cytosol. Glycine-cleavage complex (EC 1.4.4.2), no gene assigned.
- 2-Oxobutanoate + Coenzyme A + Nicotinamide adenine dinucleotide → CO2 + Nicotinamide adenine dinucleotide - reduced + Propanoyl-CoA in the cytosol. 2-Oxobutanoate dehydrogenase, cytosolic, encoded by WP_066787662.1 and WP_066789535.1 and WP_066791562.1 and WP_066791564.1.
- L-Serine → H+ + Pyruvate + Ammonia in the cytosol. SER AL (EC 4.3.1.19), encoded by WP_066789135.1.

Genes: WP_066790699.1, WP_066787662.1, WP_066789535.1, WP_066791562.1, WP_066791564.1, WP_066789135.1